Organism: Arabidopsis thaliana
Source: MapMan bin assignment (Mercator4 X4, Ensembl Plants 39)

Genes assigned to this bin (2):
- IRX14 (Nucleotide-diphospho-sugar transferases superfamily protein)
- IRX14-L (Nucleotide-diphospho-sugar transferases superfamily protein)

MapMan bin: Cell wall > hemicellulose > xylan > synthesis > xylosyltransferase activities > xylosyltransferase (IRX14)
Identifier: 21.2.2.1.3.3
Parent bin: Cell wall > hemicellulose > xylan > synthesis > xylosyltransferase activities
